KBase model GCF_000283515.1: Histidine metabolism
Organism: Sphingobium sp. SYK-6
12 reactions and 26 genes.
The model file names no subsystems; reactions are grouped by the subsystem or pathway that their identifiers have in BiGG, VMH, KEGG or MetaCyc, so a group may be only a fragment of its pathway.

- 2-Oxoglutarate + L-histidinol-phosphate <=> L-Glutamate + imidazole acetol-phosphate in the cytosol. 5-Amino-2-oxopentanoate:2-oxoglutarate aminotransferase (EC 2.6.1.9), encoded by SLG_RS01035. KEGG R03243.
- H2O + N-Formyl-L-glutamate <=> L-Glutamate + Formate in the cytosol. N-Formyl-L-glutamate amidohydrolase (EC 3.5.1.68), encoded by SLG_RS14345. KEGG R00525.
- ATP + PRPP => PPi + H+ + Phosphoribosyl-ATP in the cytosol. 1-(5-phospho-D-ribosyl)-ATP:diphosphate phospho-alpha-D-ribosyl-transferase (EC 2.4.2.17), encoded by SLG_RS17445 or SLG_RS00600. KEGG R01071.
- H2O + Phosphoribosyl-ATP => PPi + 2 H+ + Phosphoribosyl-AMP in the cytosol. Phosphoribosyl-ATP pyrophosphohydrolase (EC 3.6.1.31), encoded by SLG_RS06620 and SLG_RS01275. KEGG R04035.
- H2O + Phosphoribosyl-AMP <=> phosphoribosylformiminoaicar-phosphate in the cytosol. 1-(5-phospho-D-ribosyl)-AMP 1,6-hydrolase (EC 3.5.4.19), encoded by SLG_RS06620 and SLG_RS01275. KEGG R04037.
- H+ + phosphoribosylformiminoaicar-phosphate <=> phosphoribulosylformimino-AICAR-phosphate in the cytosol. N-(5'-Phospho-D-ribosylformimino)-5-amino-1- (5''-phospho-D-ribosyl)-4-imidazolecarboxamide ketol-isomerase (EC 5.3.1.16), encoded by SLG_RS01260. KEGG R04640.
- L-Glutamine + phosphoribulosylformimino-AICAR-phosphate => L-Glutamate + 2 H+ + D-erythro-imidazol-glycerol-phosphate + AICAR in the cytosol. Imidazole-glycerol-3-phosphate synthase (EC 2.4.2.-, 4.1.3.-, 4.3.2.10), encoded by SLG_RS01265 and SLG_RS01255. KEGG R04558.
- D-erythro-imidazol-glycerol-phosphate => H2O + imidazole acetol-phosphate in the cytosol. D-erythro-1-(Imidazol-4-yl)glycerol 3-phosphate hydro-lyase (EC 4.2.1.19), encoded by SLG_RS01250. KEGG R03457.
- H2O + L-histidinol-phosphate => Phosphate + L-Histidinol in the cytosol. L-Histidinol-phosphate phosphohydrolase (EC 3.1.3.15), encoded by SLG_RS00290 and SLG_RS15755. KEGG R03013.
- NAD + L-Histidinol <=> NADH + H+ + L-Histidinal in the cytosol. L-Histidinol:NAD+ oxidoreductase (EC 1.1.1.23), encoded by SLG_RS17440. KEGG R03012.
- H2O + NAD + L-Histidinal => NADH + 2 H+ + L-Histidine in the cytosol. L-Histidinal:NAD+ oxidoreductase (EC 1.1.1.23), encoded by SLG_RS17440. KEGG R01163.
- H2O + NAD + Imidazole acetaldehyde => NADH + 2 H+ + 4-Imidazoleacetate in the cytosol. Imidazole acetaldehyde:NAD+ oxidoreductase (EC 1.2.1.3), encoded by SLG_RS05875 and SLG_RS03840 and SLG_RS03750 and SLG_RS18880 and SLG_RS13810 and SLG_RS05595 and SLG_RS13470 and SLG_RS10085 and SLG_RS04675 and SLG_RS03570 and SLG_RS13805 and SLG_RS14020 and SLG_RS19730. KEGG R04065.

Genes: SLG_RS01035, SLG_RS17445, SLG_RS00600, SLG_RS00290, SLG_RS15755, SLG_RS17440, SLG_RS14345, SLG_RS06620, SLG_RS01275, SLG_RS01260, SLG_RS01265, SLG_RS01255, SLG_RS05875, SLG_RS03840, SLG_RS03750, SLG_RS18880, SLG_RS13810, SLG_RS05595, SLG_RS13470, SLG_RS10085, SLG_RS04675, SLG_RS03570, SLG_RS13805, SLG_RS14020, SLG_RS19730, SLG_RS01250